UMP biosynthesis via de novo pathway in Thalassiosira oceanica

Class: Pyrimidine metabolism. Proteins placed by automatic annotation (unreviewed entries).

Sub-pathway: (S)-dihydroorotate from bicarbonate
Step 2 of 3: aspartate carbamoyltransferase (EC 2.1.3.2). Genes: THAOC_22587 (K0RY17)
  carbamoyl phosphate + L-aspartate = N-carbamoyl-L-aspartate + phosphate + H(+) [RHEA:20013]

Sub-pathway: orotate from (S)-dihydroorotate (quinone route)
Step 1 of 1: dihydroorotate dehydrogenase (quinone) (EC 1.3.5.2). Genes: THAOC_08660 (K0SX65)
  (S)-dihydroorotate + a quinone = orotate + a quinol [RHEA:30187]

Sub-pathway: UMP from orotate
Step 2 of 2: orotidine-5'-phosphate decarboxylase (EC 4.1.1.23). Genes: THAOC_06072 (K0T5J1)
  orotidine 5'-phosphate + H(+) = UMP + CO2 [RHEA:11596]

Not placed at a step:
Other members. Genes: THAOC_07800 (K0SWN6), THAOC_06073 (K0T3W3), THAOC_11879 (K0T9C6), THAOC_06001 (K0TFS8), THAOC_04816 (K0TIC3)
